# RNA biosynthesis > RNA polymerase II-dependent transcription > PAF1C transcription initiation and elongation complex > VIP6/CTR9 component

Organism: Chondrus crispus
Source: MapMan bin assignment (Mercator4 X4, Ensembl Plants 39)

Genes assigned to this bin (1):
- CHC_T00003412001 (hypothetical protein)

Identifier: 15.3.3.4
Parent bin: RNA biosynthesis > RNA polymerase II-dependent transcription > PAF1C transcription initiation and elongation complex
